Organism: Oceanospirillum multiglobuliferum. Proteins placed by automatic annotation (unreviewed entries).

Sub-pathway: 2-hydroxy-3-oxobutyl phosphate from D-ribulose 5-phosphate
Step 1 of 1: 3,4-dihydroxy-2-butanone-4-phosphate synthase (EC 4.1.99.12). Genes: ribB (BTE48_14000, A0A1T4S4A1)
  D-ribulose 5-phosphate = (2S)-2-hydroxy-3-oxobutyl phosphate + formate + H(+) [RHEA:18457]

Sub-pathway: 5-amino-6-(D-ribitylamino)uracil from GTP
Step 1 of 4: GTP cyclohydrolase II (EC 3.5.4.25). Genes: ribA (BTE48_07735, A0A1T4NKS4)
  GTP + 4 H2O = 2,5-diamino-6-hydroxy-4-(5-phosphoribosylamino)-pyrimidine + formate + 2 phosphate + 3 H(+) [RHEA:23704]
Step 2 of 4: diaminohydroxyphosphoribosylaminopyrimidine deaminase (EC 3.5.4.26); 5-amino-6-(5-phosphoribosylamino)uracil reductase (EC 1.1.1.193). Genes: BTE48_14010 (A0A1T4S3J3)
  2,5-diamino-6-hydroxy-4-(5-phosphoribosylamino)-pyrimidine + H2O + H(+) = 5-amino-6-(5-phospho-D-ribosylamino)uracil + NH4(+) [RHEA:21868]
  5-amino-6-(5-phospho-D-ribitylamino)uracil + NADP(+) = 5-amino-6-(5-phospho-D-ribosylamino)uracil + NADPH + H(+) [RHEA:17845]

Sub-pathway: riboflavin from 2-hydroxy-3-oxobutyl phosphate and 5-amino-6-(D-ribitylamino)uracil
Step 1 of 2: 6,7-dimethyl-8-ribityllumazine synthase (EC 2.5.1.78). Genes: ribH (BTE48_13995, A0A1T4S4L4)
  (2S)-2-hydroxy-3-oxobutyl phosphate + 5-amino-6-(D-ribitylamino)uracil = 6,7-dimethyl-8-(1-D-ribityl)lumazine + phosphate + 2 H2O + H(+) [RHEA:26152]

Pathway: riboflavin biosynthesis (cofactor biosynthesis) in Oceanospirillum multiglobuliferum.
